Pathway: Galactose metabolism - Archaeon GW2011_AR20
KEGG pathway arg00052
Organism: Archaeon GW2011_AR20 (Prokaryotes > Archaea > unclassified Archaea)
Derived from the reference map by orthology, which does not show that the pathway is active here.
Only part of this genome's gene assignments is listed here.
Class: Metabolism > Carbohydrate metabolism

## Reactions
  UDP-alpha-D-galactose <=> UDP-glucose. UDP-glucose <=> UDP-alpha-D-galactose (R00291, EC 5.1.3.2). Catalysed by UDP-glucose 4-epimerase: QT11_C0001G0541, QT11_C0001G0544, QT11_C0001G0574.
